A KEGG organism pathway
Organism: Streptomyces tanashiensis (Prokaryotes > Bacteria > Actinomycetota > Streptomyces)
The steps and any description are KEGG's general ones. This genome's genes are matched to them by orthology.

Reactions
* Pretetramid => 6-Methylpretetramide. S-Adenosyl-L-methionine + Pretetramid <=> S-Adenosyl-L-homocysteine + 6-Methylpretetramide (R09189, EC 2.1.1.-). Catalysed by C-methyltransferase: LDH80_35890.
* Malonyl-CoA + Malonamoyl-[acyl-carrier protein] => 18-Carbamoyl-3,5,7,9,11,13,15,17-octaoxooctadecanoyl-[acp]. Malonamoyl-[acyl-carrier protein] + 8 Malonyl-CoA <=> 18-Carbamoyl-3,5,7,9,11,13,15,17-octaoxooctadecanoyl-[acp] + 8 CO2 + 8 CoA (R11516, EC 2.3.1.260). Catalysed by minimal PKS ketosynthase (KS/KS alpha): LDH80_09585; minimal PKS chain-length factor (CLF/KS beta): LDH80_09580; minimal PKS acyl carrier protein: LDH80_09685.
* 18-Carbamoyl-3,5,7,9,11,13,15,17-octaoxooctadecanoyl-[acp] => C-9 Reduced nonaketamide. 18-Carbamoyl-3,5,7,9,11,13,15,17-octaoxooctadecanoyl-[acp] + NADPH + H+ <=> C-9 Reduced nonaketamide + NADP+ (R06642, EC 1.1.1.-). Catalysed by ketoreductase: LDH80_09595.

The pathway described above: Tetracycline biosynthesis - Streptomyces tanashiensis
KEGG pathway staa00253
Class: Metabolism > Metabolism of terpenoids and polyketides

Modules complete in this genome
* Type II polyketide backbone biosynthesis, acyl-CoA + malonyl-CoA => polyketide (M00778)
